Urate degradation in Thetidibacter halocola

Class: Purine metabolism. Proteins placed by automatic annotation (unreviewed entries).

Other members. Genes: puuE (KB874_19685, A0A8J7WJU5)
